Organism: Arabis nemorensis. Proteins placed by automatic annotation (unreviewed entries).

Sub-pathway: L-glutamate 5-semialdehyde from L-glutamate
Step 2 of 2: glutamate-5-semialdehyde dehydrogenase (EC 1.2.1.41); glutamate 5-kinase (EC 2.7.2.11). Genes: ANE_LOCUS13220 (A0A565BMH0), ANE_LOCUS16227 (A0A565BWP6), ANE_LOCUS28294 (A0A565CVT6)
  L-glutamate 5-semialdehyde + phosphate + NADP(+) = L-glutamyl 5-phosphate + NADPH + H(+) [RHEA:19541]
  L-glutamate + ATP = L-glutamyl 5-phosphate + ADP [RHEA:14877]

Sub-pathway: L-glutamate 5-semialdehyde from L-ornithine
Step 1 of 1: ornithine aminotransferase (EC 2.6.1.13). Genes: ANE_LOCUS18574 (A0A565C3D7)
  a 2-oxocarboxylate + L-ornithine = L-glutamate 5-semialdehyde + an L-alpha-amino acid [RHEA:13877]

Sub-pathway: L-proline from L-glutamate 5-semialdehyde
Step 1 of 1: pyrroline-5-carboxylate reductase (EC 1.5.1.2). Genes: ANE_LOCUS24963 (A0A565CLJ2)
  L-proline + NADP(+) = (S)-1-pyrroline-5-carboxylate + NADPH + 2 H(+) [RHEA:14109]
  L-proline + NAD(+) = (S)-1-pyrroline-5-carboxylate + NADH + 2 H(+) [RHEA:14105]

Pathway: L-proline biosynthesis (amino-acid biosynthesis) in Arabis nemorensis.
